One subsystem of Gut microbiome atlas model msp_1568, a genome-scale metabolic model of unclassified Prevotella (metagenomic species pangenome msp_1568): 6 reactions.
The model file names no subsystems; reactions are grouped by the subsystem or pathway that their identifiers have in BiGG, VMH, KEGG or MetaCyc, so a group may be only a fragment of its pathway.

1. beta-D-Galactosyl-1,4-beta-D-glucosylceramide galactohydrolase, EC 3.2.1.23
   H2O + LacCer → beta D-Galactose + Glucocerebroside  (cytosol)

2. D-Glucosyl-N-acylsphingosine glucohydrolase, EC 3.2.1.45
   H2O + Glucocerebroside → D-Glucose + Ceramide  (cytosol)

3. Acylneuraminyl hydrolase, EC 3.2.1.18
   H2O + GM4 → Neu5Ac + Cerebroside  (cytosol)

4. Sulfatide sulfohydrolase, EC 3.1.6.1, 3.1.6.8
   H2O + Sulfatide → Sulfate + H+ + Cerebroside  (cytosol)

5. beta-D-Galactosyl-1,4-beta-D-glucosylceramide galactohydrolase, EC 3.2.1.23
   H2O + LacCer → Galactose + Glucocerebroside  (cytosol)

6. Digalactosylceramide galactohydrolase, EC 3.2.1.22
   H2O + Digalactosylceramide → Galactose + Cerebroside  (cytosol)

Subsystem: Sphingolipid metabolism